Carbon fixation in photosynthetic organisms - Pseudomonas vanderleydeniana
KEGG pathway pvw00710
Organism: Pseudomonas vanderleydeniana (Prokaryotes > Bacteria > other Gammaproteobacteria > Pseudomonas)
Derived from the reference map by orthology, which does not show that the pathway is active here.
Class: Metabolism > Energy metabolism

[Reductive pentose phosphate cycle (Calvin cycle) (module M00165, partly present)]
1. CO2 + D-Ribulose 1,5-bisphosphate => 3-Phospho-D-glycerate. Reaction R00024. No gene is listed for this step.
2. 3-Phospho-D-glycerate => 3-Phospho-D-glyceroyl phosphate. ATP + 3-Phospho-D-glycerate <=> ADP + 3-Phospho-D-glyceroyl phosphate (R01512, EC 2.7.2.3). Catalysed by phosphoglycerate kinase: HU752_030450.
3. 3-Phospho-D-glyceroyl phosphate => D-Glyceraldehyde 3-phosphate. D-Glyceraldehyde 3-phosphate + Orthophosphate + NAD+ <=> 3-Phospho-D-glyceroyl phosphate + NADH + H+ (R01061, EC 1.2.1.12). Catalysed by glyceraldehyde 3-phosphate dehydrogenase (phosphorylating): HU752_010250, gap (HU752_026470).
4. D-Glyceraldehyde 3-phosphate <=> Glycerone phosphate (R01015, EC 5.3.1.1). Catalysed by triosephosphate isomerase (TIM): tpiA (HU752_028695).
5. D-Glyceraldehyde 3-phosphate + Glycerone phosphate => D-Fructose 1,6-bisphosphate. D-Fructose 1,6-bisphosphate <=> Glycerone phosphate + D-Glyceraldehyde 3-phosphate (R01068, EC 4.1.2.13). Catalysed by fructose-bisphosphate aldolase, class II: fba (HU752_030440).
6. D-Fructose 1,6-bisphosphate => D-Fructose 6-phosphate. D-Fructose 1,6-bisphosphate + H2O <=> D-Fructose 6-phosphate + Orthophosphate (R00762, EC 3.1.3.11). Catalysed by fructose-1,6-bisphosphatase I: HU752_002770.
7. D-Fructose 6-phosphate + D-Glyceraldehyde 3-phosphate <=> D-Erythrose 4-phosphate + D-Xylulose 5-phosphate (R01067, EC 2.2.1.1). Catalysed by transketolase: HU752_021690, HU752_021695, tkt (HU752_030460).
8. D-Erythrose 4-phosphate + Glycerone phosphate => Sedoheptulose 1,7-bisphosphate. Sedoheptulose 1,7-bisphosphate <=> Glycerone phosphate + D-Erythrose 4-phosphate (R01829, EC 4.1.2.13). Catalysed by fructose-bisphosphate aldolase, class II: fba.
9. From the product of step 7: D-Erythrose 4-phosphate + D-Fructose 6-phosphate => Sedoheptulose 7-phosphate + D-Glyceraldehyde 3-phosphate. Sedoheptulose 7-phosphate + D-Glyceraldehyde 3-phosphate <=> D-Erythrose 4-phosphate + D-Fructose 6-phosphate (R08575, EC 2.2.1.2). Catalysed by transaldolase: tal (HU752_018385).
10. From the product of step 8: Sedoheptulose 1,7-bisphosphate => Sedoheptulose 7-phosphate. Reaction R01845. No gene is listed for this step.
11. Sedoheptulose 7-phosphate + D-Glyceraldehyde 3-phosphate <=> D-Ribose 5-phosphate + D-Xylulose 5-phosphate (R01641, EC 2.2.1.1). Catalysed by transketolase: HU752_021690, HU752_021695, tkt.
12. D-Ribose 5-phosphate <=> D-Ribulose 5-phosphate (R01056, EC 5.3.1.6). Catalysed by ribose 5-phosphate isomerase A: rpiA (HU752_031015).
13. From the product of step 11: D-Xylulose 5-phosphate => D-Ribulose 5-phosphate. D-Ribulose 5-phosphate <=> D-Xylulose 5-phosphate (R01529, EC 5.1.3.1). Catalysed by ribulose-phosphate 3-epimerase: rpe (HU752_029615).
14. D-Ribulose 5-phosphate => D-Ribulose 1,5-bisphosphate. Reaction R01523. No gene is listed for this step.

[C4-dicarboxylic acid cycle, phosphoenolpyruvate carboxykinase type (module M00170, partly present)]
1. Phosphoenolpyruvate => Oxaloacetate. Orthophosphate + Oxaloacetate <=> H2O + Phosphoenolpyruvate + CO2 (R00345, EC 4.1.1.31). Catalysed by phosphoenolpyruvate carboxylase: ppc (HU752_006775).
2. Oxaloacetate <=> L-Aspartate. Reaction R00355. No gene is listed for this step.
3. L-Aspartate <=> Oxaloacetate. Reaction R00355. No gene is listed for this step.
4. Oxaloacetate => Phosphoenolpyruvate. ATP + Oxaloacetate <=> ADP + Phosphoenolpyruvate + CO2 (R00341, EC 4.1.1.49). Catalysed by phosphoenolpyruvate carboxykinase (ATP): HU752_031080.

[Further reactions]
* (S)-Malate <=> Pyruvate + CO2. (S)-Malate + NADP+ <=> Pyruvate + CO2 + NADPH + H+ (R00216, EC 1.1.1.40). Catalysed by malate dehydrogenase (oxaloacetate-decarboxylating)(NADP+): HU752_003010.
